Protein glycosylation in Intestinibaculum porci

Class: Protein modification. Proteins placed by automatic annotation (unreviewed entries).

Member. Genes: gtf1 (SG0102_22120, A0A3G9JS96)
  L-seryl-[protein] + UDP-N-acetyl-alpha-D-glucosamine = 3-O-[N-acetyl-alpha-D-glucosaminyl]-L-seryl-[protein] + UDP + H(+) [RHEA:59872]
Other members. Genes: gtf2 (SG0102_22110, A0A3G9J7U1)
